Thiamine diphosphate biosynthesis in Brevibacterium jeotgali

Class: Cofactor biosynthesis. Proteins placed by automatic annotation (unreviewed entries).

Sub-pathway: 4-amino-2-methyl-5-diphosphomethylpyrimidine from 5-amino-1-(5-phospho-D-ribosyl)imidazole
Step 2 of 3: hydroxymethylpyrimidine kinase (EC 2.7.1.49); phosphooxymethylpyrimidine kinase (EC 2.7.4.7). Genes: BJEO58_01893 (A0A2H1L5Z9)
  4-amino-5-hydroxymethyl-2-methylpyrimidine + ATP = 4-amino-2-methyl-5-(phosphooxymethyl)pyrimidine + ADP + H(+) [RHEA:23096]
  4-amino-2-methyl-5-(phosphooxymethyl)pyrimidine + ATP = 4-amino-2-methyl-5-(diphosphooxymethyl)pyrimidine + ADP [RHEA:19893]

Sub-pathway: 4-methyl-5-(2-phosphoethyl)-thiazole from 5-(2-hydroxyethyl)-4-methylthiazole
Step 1 of 1: hydroxyethylthiazole kinase (EC 2.7.1.50). Genes: thiM (BJEO58_01895, A0A2H1L5W0)
  5-(2-hydroxyethyl)-4-methylthiazole + ATP = 4-methyl-5-(2-phosphooxyethyl)-thiazole + ADP + H(+) [RHEA:24212]

Sub-pathway: thiamine phosphate from 4-amino-2-methyl-5-diphosphomethylpyrimidine and 4-methyl-5-(2-phosphoethyl)-thiazole
Step 1 of 1: thiamine phosphate synthase (EC 2.5.1.3). Genes: thiE (BJEO58_01894, A0A2H1L6C4)
  2-(2-carboxy-4-methylthiazol-5-yl)ethyl phosphate + 4-amino-2-methyl-5-(diphosphooxymethyl)pyrimidine + 2 H(+) = thiamine phosphate + CO2 + diphosphate [RHEA:47848]
  2-[(2R,5Z)-2-carboxy-4-methylthiazol-5(2H)-ylidene]ethyl phosphate + 4-amino-2-methyl-5-(diphosphooxymethyl)pyrimidine + 2 H(+) = thiamine phosphate + CO2 + diphosphate [RHEA:47844]
  4-methyl-5-(2-phosphooxyethyl)-thiazole + 4-amino-2-methyl-5-(diphosphooxymethyl)pyrimidine + H(+) = thiamine phosphate + diphosphate [RHEA:22328]

Sub-pathway: thiamine diphosphate from thiamine phosphate
Step 1 of 1: thiamine-phosphate kinase (EC 2.7.4.16). Genes: thiL (BJEO58_00835, A0A2H1L366)
  thiamine phosphate + ATP = thiamine diphosphate + ADP [RHEA:15913]

Not placed at a step:
Member: pyridoxal kinase (EC 2.7.1.35). Genes: BJEO58_00467 (A0A2H1L1V2)
  pyridoxal + ATP = pyridoxal 5'-phosphate + ADP + H(+) [RHEA:10224]
